# Chloroalkane and chloroalkene degradation - Pseudescherichia vulneris
KEGG pathway pvj00625
Organism: Pseudescherichia vulneris (Prokaryotes > Bacteria > Enterobacteria > Pseudescherichia)
Projected from a reference pathway through KEGG orthologs, so not all of it need apply to this organism.
Only part of this genome's gene assignments is listed here.
Class: Metabolism > Xenobiotics biodegradation and metabolism

[Reactions]
  Formaldehyde => Formate. Formaldehyde + NAD+ + H2O <=> Formate + NADH + H+ (R00604, EC 1.2.1.46). Catalysed by glutathione-independent formaldehyde dehydrogenase: LMA04_09260.
  trans-3-Chloro-2-propene-1-ol => trans-3-Chloroallyl aldehyde. trans-3-Chloro-2-propene-1-ol + NAD+ <=> trans-3-Chloroallyl aldehyde + NADH + H+ (R05233, EC 1.1.1.1). Catalysed by S-(hydroxymethyl)glutathione dehydrogenase / alcohol dehydrogenase: LMA04_01995, frmA (LMA04_08940), LMA04_21940; acetaldehyde dehydrogenase / alcohol dehydrogenase: adhE (LMA04_01120); alcohol dehydrogenase, propanol-preferring: adhP (LMA04_02350).
  cis-3-Chloro-2-propene-1-ol => cis-3-Chloroallyl aldehyde. cis-3-Chloro-2-propene-1-ol + NAD+ <=> cis-3-Chloroallyl aldehyde + NADH + H+ (R05234, EC 1.1.1.1). Catalysed by S-(hydroxymethyl)glutathione dehydrogenase / alcohol dehydrogenase: LMA04_01995, frmA, LMA04_21940; acetaldehyde dehydrogenase / alcohol dehydrogenase: adhE; alcohol dehydrogenase, propanol-preferring: adhP.
